L-methionine biosynthesis via salvage pathway in Ruminobacter amylophilus

Class: Amino-acid biosynthesis. Proteins placed by automatic annotation (unreviewed entries).

Other members. Genes: SAMN02910344_00832 (A0A662ZG38)
